Organism: Mus musculus (translated from human by orthology)

Regulation collected from pathway and interaction resources:
- Ar (Androgen receptor) regulates transcription of [this gene product] [HTRIdb; PMID 20610535]
- E2f4 (Transcription factor E2F4) regulates transcription of [this gene product] [HTRIdb; PMID 17531812]

Target: Or2f2
Identifier: Q7TRV8